A KEGG organism pathway
Organism: Thermus sp. CCB_US3_UF1 (Prokaryotes > Bacteria > Deinococcota > Thermus)
Projected from a reference pathway through KEGG orthologs, so not all of it need apply to this organism.

## Interactions and regulation (reference wiring, genes placed by orthology)
  Key: -> activation, -| inhibition, => induced expression, =| repressed expression, --- binding, -+- dissociation, ..> indirect effect, -/- lost interaction, ... state change.
  Orthophosphate is linked to the complex of TCCBUS3UF1_2570 [pstB] + TCCBUS3UF1_2580 [pstA] + TCCBUS3UF1_2590 [pstC] + TCCBUS3UF1_2600 [pstS] (relation type not given)
  Sodium cation is linked to the complex of TCCBUS3UF1_22330 [natA] + TCCBUS3UF1_22340 [natB] (relation type not given)
  Spermidine/Putrescine is linked to the complex of TCCBUS3UF1_12050 [potA]/TCCBUS3UF1_8470 [potA] + TCCBUS3UF1_12060 [potB]/TCCBUS3UF1_8480 [potB] + TCCBUS3UF1_12070 [potC]/TCCBUS3UF1_8490 [potC] + TCCBUS3UF1_12080 [potD]/TCCBUS3UF1_8500 [potD] (relation type not given)
  Thiamine is linked to the complex of TCCBUS3UF1_19070 [thiP] + TCCBUS3UF1_19080 [thiB] (relation type not given)
  Fe3+ is linked to the complex of TCCBUS3UF1_1850 [afuC]/TCCBUS3UF1_3740 [afuC] + TCCBUS3UF1_1860 [afuB]/TCCBUS3UF1_3750 [afuB] + TCCBUS3UF1_1870 [afuA]/TCCBUS3UF1_3760 [afuA] (relation type not given)
  Molybdate is linked to the complex of TCCBUS3UF1_15100 [modC] + TCCBUS3UF1_15090 [modB] + TCCBUS3UF1_15080 [modA] (relation type not given)
  Lipoprotein is linked to the complex of TCCBUS3UF1_17110 [lolD] + TCCBUS3UF1_4570 [lolC_E_F] (relation type not given)
  Lipopolysaccharide is linked to the complex of TCCBUS3UF1_16960 [lptB] + TCCBUS3UF1_4260 [lptG] + TCCBUS3UF1_4250 [lptF] (relation type not given)
  Heme is linked to the complex of TCCBUS3UF1_6040 [ccmA] + TCCBUS3UF1_6050 [ccmB] + TCCBUS3UF1_6060 [ccmC] (relation type not given)
  Maltose/Maltodextrin is linked to TCCBUS3UF1_10630 [msmX] (relation type not given)
  Galactose oligosaccharide/Cyclomaltodextrin/Maltodextrin is linked to the complex of TCCBUS3UF1_10630 [msmX] + TCCBUS3UF1_3540 [ganQ] + TCCBUS3UF1_3550 [ganP] + TCCBUS3UF1_3560 [cycB] (relation type not given)
  L-Valine/L-Leucine/L-Isoleucine is linked to the complex of TCCBUS3UF1_1030 [livF] group (TCCBUS3UF1_1030 [livF], TCCBUS3UF1_12370 [livF], TCCBUS3UF1_13000 [livF], TCCBUS3UF1_13550 [livF], TCCBUS3UF1_14160 [livF], TCCBUS3UF1_16840 [livF], TCCBUS3UF1_6700 [livF], TCCBUS3UF1_770 [livF]) + TCCBUS3UF1_12380 [livG] group (TCCBUS3UF1_12380 [livG], TCCBUS3UF1_12990 [livG], TCCBUS3UF1_1040 [livG], TCCBUS3UF1_13140 [livG], TCCBUS3UF1_13560 [livG], TCCBUS3UF1_14170 [livG], TCCBUS3UF1_16890 [livG], TCCBUS3UF1_6710 [livG], TCCBUS3UF1_780 [livG]) + TCCBUS3UF1_1070 [livM] group (TCCBUS3UF1_1070 [livM], TCCBUS3UF1_13130 [livM], TCCBUS3UF1_13570 [livM], TCCBUS3UF1_14190 [livM], TCCBUS3UF1_16860 [livM], TCCBUS3UF1_6720 [livM], TCCBUS3UF1_790 [livM]) + TCCBUS3UF1_1060 [livH] group (TCCBUS3UF1_1060 [livH], TCCBUS3UF1_12390 [livH], TCCBUS3UF1_12980 [livH], TCCBUS3UF1_13120 [livH], TCCBUS3UF1_13580 [livH], TCCBUS3UF1_14150 [livH], TCCBUS3UF1_16870 [livH], TCCBUS3UF1_6730 [livH], TCCBUS3UF1_800 [livH]) + TCCBUS3UF1_1080 [livK] group (TCCBUS3UF1_1080 [livK], TCCBUS3UF1_12400 [livK], TCCBUS3UF1_12970 [livK], TCCBUS3UF1_13110 [livK], TCCBUS3UF1_13590 [livK], TCCBUS3UF1_14140 [livK], TCCBUS3UF1_16850 [livK], TCCBUS3UF1_6740 [livK], TCCBUS3UF1_810 [livK]) (relation type not given)
  Melibiose/Raffinose/Isomaltotriose is linked to TCCBUS3UF1_10630 [msmX] (relation type not given)
  Mannitol/D-Sorbitol is linked to TCCBUS3UF1_10630 [msmX] (relation type not given)
  Sucrose/Maltose/alpha,alpha-Trehalose is linked to TCCBUS3UF1_10630 [msmX] (relation type not given)
  alpha,alpha-Trehalose/Maltose is linked to the complex of TCCBUS3UF1_20800 [thuG] + TCCBUS3UF1_20810 [thuF] + TCCBUS3UF1_20820 [thuE] (relation type not given)
  Cellobiose is linked to TCCBUS3UF1_10630 [msmX] (relation type not given)
  alpha-1,5-L-Arabinobiose/alpha-1,5-L-Arabinotriose/alpha-1,5-L-Arabinotetraose is linked to TCCBUS3UF1_10630 [msmX] (relation type not given)
  Chitobiose is linked to TCCBUS3UF1_10630 [msmX] (relation type not given)
  Fe(III)hydroxamate is linked to TCCBUS3UF1_2080 [fhuD] (relation type not given)
  D-Glucose/D-Mannose is linked to the complex of TCCBUS3UF1_10630 [msmX] + TCCBUS3UF1_9920 [gtsC] + TCCBUS3UF1_9930 [gtsB] + TCCBUS3UF1_9940 [gtsA] (relation type not given)
  Adenosine/Inosine/Uridine is linked to the complex of TCCBUS3UF1_12640 [bmpA]/TCCBUS3UF1_15940 [bmpA] + TCCBUS3UF1_12650 [nupC]/TCCBUS3UF1_3450 [nupC] + TCCBUS3UF1_12670 [nupA]/TCCBUS3UF1_15950 [nupA] + TCCBUS3UF1_12660 [nupB]/TCCBUS3UF1_3460 [nupB] (relation type not given)
  Zinc cation is linked to the complex of TCCBUS3UF1_16830 [znuC] + TCCBUS3UF1_16820 [znuB] + TCCBUS3UF1_12000 [znuA] (relation type not given)
  Biotin is linked to TCCBUS3UF1_11110 [bioY] (relation type not given)
  Biotin is linked to TCCBUS3UF1_11110 [bioY] (relation type not given)
  sn-Glycerol 3-phosphate is linked to the complex of TCCBUS3UF1_1800 [ugpE] + TCCBUS3UF1_11510 [ugpA]/TCCBUS3UF1_1810 [ugpA] + TCCBUS3UF1_11480 [ugpB] group (TCCBUS3UF1_11480 [ugpB], TCCBUS3UF1_1820 [ugpB], TCCBUS3UF1_3320 [ugpB], TCCBUS3UF1_3330 [ugpB]) (relation type not given)

## Genes
  TCCBUS3UF1_15080: Molybdenum ABC transporter molybdate-binding protein [K02020]
  TCCBUS3UF1_15090: Molybdate ABC transporter, inner membrane subunit [K02018]
  TCCBUS3UF1_15100: ABC transporter protein [K02017; EC 7.3.2.5]
  TCCBUS3UF1_1870: Extracellular solute-binding protein family 1 [K02012]
  TCCBUS3UF1_3760: Iron ABC transporter, periplasmic iron-binding protein [K02012]
  TCCBUS3UF1_1860: Binding-protein-dependent transport system inner membrane component [K02011]
  TCCBUS3UF1_3750: Iron(III)-transport system permease protein sfuB [K02011]
  TCCBUS3UF1_1850: ABC transporter protein [K02010; EC 7.2.2.7]
  TCCBUS3UF1_3740: ABC transporter protein [K02010; EC 7.2.2.7]
  TCCBUS3UF1_19080: hypothetical protein [K02064]
  TCCBUS3UF1_19070: Transporter [K02063]
  TCCBUS3UF1_12080: PotD2 [K11069]
  TCCBUS3UF1_8500: hypothetical protein [K11069]
  TCCBUS3UF1_12070: Ornithine carbamoyltransferase [K11070]
  TCCBUS3UF1_8490: Spermidine/putrescine ABC transporter, permease protein [K11070]
  TCCBUS3UF1_12060: Spermidine/putrescine ABC transporter, permease protein [K11071]
  TCCBUS3UF1_8480: Binding-protein-dependent transport system inner membrane component [K11071]
  TCCBUS3UF1_12050: Spermidine/putrescine transport system ATP-binding protein [K11072; EC 7.6.2.11]
  TCCBUS3UF1_8470: Spermidine/putrescine ABC transporter ATPase subunit [K11072; EC 7.6.2.11]
  TCCBUS3UF1_10630: ABC transporter protein [K10112; EC 7.5.2.-]
  TCCBUS3UF1_3560: hypothetical protein [K15770]
  TCCBUS3UF1_3550: Fructose-bisphosphate aldolase [K15771]
  TCCBUS3UF1_3540: Binding-protein-dependent transport system inner membrane component [K15772]
  TCCBUS3UF1_20820: ABC transporter, periplasmic substrate-binding protein [K10236]
  TCCBUS3UF1_20810: hypothetical protein [K10237]
  TCCBUS3UF1_20800: Binding-protein-dependent transport system inner membrane component [K10238]
  TCCBUS3UF1_12640: ABC transporter periplasmic binding protein [K07335]
  TCCBUS3UF1_15940: Membrane lipoprotein [K07335]
  TCCBUS3UF1_12660: Sugar ABC transporter, permease protein [K23535]
  TCCBUS3UF1_3460: Transporter [K23535]
  TCCBUS3UF1_12650: Sugar ABC transporter, permease protein [K23536]
  TCCBUS3UF1_3450: ABC transporter permease protein [K23536]
  TCCBUS3UF1_12670: Sugar ABC transporter, ATP-binding protein [K23537]
  TCCBUS3UF1_15950: ABC transporter protein [K23537]
  TCCBUS3UF1_9940: Sugar ABC transporter, substrate-binding protein [K17315]
  TCCBUS3UF1_9930: Sugar ABC transporter, permease protein [C-terminal] [K17316]
  TCCBUS3UF1_9920: Binding-protein-dependent transport system inner membrane component [K17317]
  TCCBUS3UF1_11480: Extracellular solute-binding protein family 1 [K05813]
  TCCBUS3UF1_1820: Extracellular solute-binding protein, family 1 [K05813]
  TCCBUS3UF1_3320: hypothetical protein [K05813]
  TCCBUS3UF1_3330: hypothetical protein [K05813]
  TCCBUS3UF1_11510: Binding-protein-dependent transport system inner membrane component [K05814]
  TCCBUS3UF1_1810: Glycerol-3-phosphate ABC transporter permease [K05814]
  TCCBUS3UF1_1800: Binding-protein-dependent transport system inner membrane component [K05815]
  TCCBUS3UF1_2600: Phosphate binding protein [K02040]
  TCCBUS3UF1_2590: Phosphate ABC transporter, inner membrane subunit PstC [K02037]
  TCCBUS3UF1_2580: Phosphate transport system permease protein pstA [K02038]
  TCCBUS3UF1_2570: Phosphate ABC transporter, ATPase subunit [K02036; EC 7.3.2.1]
  TCCBUS3UF1_1080: branched-chain amino acid ABC transporter (Substrate-binding protein) [K01999]
  TCCBUS3UF1_12400: Extracellular ligand-binding receptor [K01999]
  TCCBUS3UF1_12970: Twin-arginine translocation pathway signal [K01999]
  TCCBUS3UF1_13110: Extracellular ligand-binding receptor [K01999]
  TCCBUS3UF1_13590: Leucine-, isoleucine-, valine-, threonine-, and alanine-binding protein [K01999]
  TCCBUS3UF1_14140: Leucine-, isoleucine-, valine-, threonine-, and alanine-binding protein [K01999]
  TCCBUS3UF1_16850: Branched chain amino acid ABC transporter amino acid-binding protein [K01999]
  TCCBUS3UF1_6740: Branched-chain amino acid ABC transporter, periplasmic amino acid-binding protein [K01999]
  TCCBUS3UF1_810: Extracellular ligand-binding receptor [K01999]
  TCCBUS3UF1_1060: Inner-membrane translocator [K01997]
  TCCBUS3UF1_12390: Branched-chain amino acid transport system permease protein livH [K01997]
  TCCBUS3UF1_12980: ABC transporter, permease protein [K01997]
  TCCBUS3UF1_13120: Inner-membrane translocator [K01997]
  TCCBUS3UF1_13580: Inner-membrane translocator [K01997]
  TCCBUS3UF1_14150: Branched-chain amino acid ABC transporter permease protein [K01997]
  TCCBUS3UF1_16870: Branched-chain amino acid transport system permease protein livH [K01997]
  TCCBUS3UF1_6730: Inner-membrane translocator [K01997]
  TCCBUS3UF1_800: ABC transporter permease protein [K01997]
  TCCBUS3UF1_1070: Inner-membrane translocator [K01998]
  TCCBUS3UF1_12380: Branched-chain amino acid transport system permease protein livM/branched-chain amino acid transport ATP-binding protein livG [K01995]
  TCCBUS3UF1_12990: ABC transporter, ATP-binding protein [K01995]
  TCCBUS3UF1_13130: Inner-membrane translocator [K01998]
  TCCBUS3UF1_13570: Inner-membrane translocator [K01998]
  TCCBUS3UF1_14190: Branched-chain amino acid ABC transporter, permease protein [K01998]
  TCCBUS3UF1_16860: Inner-membrane translocator [K01998]
  TCCBUS3UF1_6720: Branched-chain amino acid ABC transporter, permease protein [K01998]
  TCCBUS3UF1_790: Inner-membrane translocator [K01998]
  TCCBUS3UF1_1040: ABC transporter protein [K01995]
  TCCBUS3UF1_13140: ABC transporter protein [K01995]
  TCCBUS3UF1_13560: ABC transporter protein [K01995]
  TCCBUS3UF1_14170: ABC transporter protein [K01995]
  TCCBUS3UF1_16890: ABC-type transporter, ATPase component: HAAT [K01995]
  TCCBUS3UF1_6710: Branched-chain amino acid ABC transporter, ATP-binding protein [K01995]
  TCCBUS3UF1_780: ABC transporter protein [K01995]
  TCCBUS3UF1_1030: ABC transporter protein [K01996]
  TCCBUS3UF1_12370: ABC transporter protein [K01996]
  TCCBUS3UF1_13000: High-affinity branched-chain amino acid transport ATP-binding proteinivF [K01996]
  TCCBUS3UF1_13550: Branched-chain amino acid transport ATP-binding protein livF [K01996]
  TCCBUS3UF1_14160: ABC transporter protein [K01996]
  TCCBUS3UF1_16840: ABC transporter protein [K01996]
  TCCBUS3UF1_6700: ABC transporter protein [K01996]
  TCCBUS3UF1_770: ABC transporter protein [K01996]
  TCCBUS3UF1_2080: hypothetical protein [K23227]
  TCCBUS3UF1_12000: Periplasmic solute binding protein [K09815]
  TCCBUS3UF1_16820: Mn2+/Zn2+ ABC transporter, permease protein [K09816]
  TCCBUS3UF1_16830: Manganese transport system ATP-binding protein mntA [K09817; EC 7.2.2.20]
  TCCBUS3UF1_11110: BioY [K03523]
  TCCBUS3UF1_22340: Sodium export permease protein [K09696]
  TCCBUS3UF1_22330: ABC transporter protein [K09697; EC 7.2.2.4]
  TCCBUS3UF1_4570: Lipoprotein releasing system, permease, LolC/E [K09808]
  TCCBUS3UF1_17110: ABC-type antimicrobial peptide transport system, ATPase component [K09810; EC 7.6.2.-]
  TCCBUS3UF1_6060: Cytochrome c assembly protein [K02195]
  TCCBUS3UF1_6050: Cytochrome c-type biogenesis protein, heme exporter protein B [K02194]
  TCCBUS3UF1_6040: ABC transporter, ATP-binding protein [K02193; EC 7.6.2.5]
  TCCBUS3UF1_4250: Permease YjgP/YjgQ [K07091]
  TCCBUS3UF1_4260: Permease YjgP/YjgQ [K11720]
  TCCBUS3UF1_16960: ABC transporter protein [K06861; EC 7.5.2.5]
  TCCBUS3UF1_3020: hypothetical protein [K19341]
  TCCBUS3UF1_15800: Cell division protein FtsX [K09811]
  TCCBUS3UF1_15830: Cell division ATP-binding protein FtsE [K09812]
  TCCBUS3UF1_6630: ABC transporter, ATP-binding protein [K18889]
  TCCBUS3UF1_6640: ABC transporter protein [K18890]

This pathway is ABC transporters - Thermus sp. CCB_US3_UF1.
KEGG pathway thc02010
Class: Environmental Information Processing > Membrane transport
